D-Amino acid metabolism - Nitratireductor thuwali
KEGG pathway ntu00470
Organism: Nitratireductor thuwali (Prokaryotes > Bacteria > Alphaproteobacteria > Nitratireductor)
Derived from the reference map by orthology, which does not show that the pathway is active here.
Class: Metabolism > Metabolism of other amino acids

## Hydroxyproline degradation, trans-4-hydroxy-L-proline => 2-oxoglutarate (module M00948, partly present)
Step 1: Hydroxyproline <=> cis-4-Hydroxy-D-proline (R03296, EC 5.1.1.8). Catalysed by 4-hydroxyproline epimerase: NTH_01822.
Step 2: cis-4-Hydroxy-D-proline => 1-Pyrroline-4-hydroxy-2-carboxylate. Reaction R11428. No gene is listed for this step.
Step 3: 1-Pyrroline-4-hydroxy-2-carboxylate => 2,5-Dioxopentanoate. 1-Pyrroline-4-hydroxy-2-carboxylate + H2O <=> 2,5-Dioxopentanoate + Ammonia (R02280, EC 3.5.4.22). Catalysed by 1-pyrroline-4-hydroxy-2-carboxylate deaminase: dapAL (NTH_01824).
Step 4: 2,5-Dioxopentanoate => 2-Oxoglutarate. 2,5-Dioxopentanoate + NADP+ + H2O <=> 2-Oxoglutarate + NADPH + H+ (R00264, EC 1.2.1.26). Catalysed by 2,5-dioxopentanoate dehydrogenase: aldH (NTH_03336).

## Further reactions
- D-Arginine => 5-Guanidino-2-oxopentanoate. D-Arginine + Acceptor + H2O <=> 5-Guanidino-2-oxopentanoate + Ammonia + Reduced acceptor (R11018, EC 1.4.99.6). Catalysed by D-arginine dehydrogenase: dauA_2 (NTH_04395).
- D-Ornithine <=> 5-Amino-2-oxopentanoic acid. D-Ornithine + 2-Oxo acid <=> 5-Amino-2-oxopentanoic acid + D-Amino acid (R02459, EC 2.6.1.21). Catalysed by D-alanine transaminase: dat (NTH_03959).
- D-Arginine <=> 5-Guanidino-2-oxopentanoate. D-Arginine + 2-Oxo acid <=> 5-Guanidino-2-oxopentanoate + D-Amino acid (R02924, EC 2.6.1.21). Catalysed by D-alanine transaminase: dat.
- L-Alanine <=> D-Alanine (R00401, EC 5.1.1.1). Catalysed by alanine racemase: alr (NTH_03518).
- D-Alanine <=> Pyruvate. D-Alanine + 2-Oxoglutarate <=> Pyruvate + D-Glutamate (R01148, EC 2.6.1.21). Catalysed by D-alanine transaminase: dat.
- D-Alanine => D-Alanyl-D-alanine. ATP + 2 D-Alanine <=> ADP + Orthophosphate + D-Alanyl-D-alanine (R01150, EC 6.3.2.4). Catalysed by D-alanine-D-alanine ligase: ddlB (NTH_00578).
- D-Alanine <=> Pyruvate. D-Amino acid + Pyruvate <=> 2-Oxo acid + D-Alanine (R01344, EC 2.6.1.21). Catalysed by D-alanine transaminase: dat.
- D-Glutamine => D-Glutamate. D-Glutamine + H2O <=> D-Glutamate + Ammonia (R01579, EC 3.5.1.2). Catalysed by phosphoribosylformylglycinamidine synthase subunit PurQ / glutaminase: purQ (NTH_03736).
- D-Glutamate => UDP-N-acetylmuramoyl-L-alanyl-D-glutamate. ATP + UDP-N-acetylmuramoyl-L-alanine + D-Glutamate <=> ADP + Orthophosphate + UDP-N-acetylmuramoyl-L-alanyl-D-glutamate (R02783, EC 6.3.2.9). Catalysed by UDP-N-acetylmuramoylalanine--D-glutamate ligase: murD (NTH_00583).
- D-Glutamate => N-Acetyl-D-glutamate. D-Glutamate + Acetyl-CoA <=> N-Acetyl-D-glutamate + CoA (R13096, EC 2.3.1.-). Catalysed by D-glutamate N-acetyltransferase: NTH_02519.
- N-Acetyl-D-glutamate <=> N-Acetyl-L-glutamate (R13097, EC 5.1.1.25). Catalysed by L-Ala-D/L-Glu epimerase / N-acetyl-D-glutamate racemase: ycjG_1 (NTH_00010), ycjG_2 (NTH_04126).
- L-Glutamate <=> D-Glutamate (R00260, EC 5.1.1.3). Catalysed by glutamate racemase: murI (NTH_03715).
- D-Phenylalanine <=> Phenylpyruvate. D-Phenylalanine + 2-Oxoglutarate <=> Phenylpyruvate + D-Glutamate (R01582, EC 2.6.1.21). Catalysed by D-alanine transaminase: dat.
- LL-2,6-Diaminoheptanedioate <=> meso-2,6-Diaminoheptanedioate (R02735, EC 5.1.1.7). Catalysed by diaminopimelate epimerase: dapF (NTH_01762).
- meso-2,6-Diaminoheptanedioate => L-Lysine. meso-2,6-Diaminoheptanedioate <=> L-Lysine + CO2 (R00451, EC 4.1.1.20). Catalysed by diaminopimelate decarboxylase: lysA (NTH_01607).
- D-Lysine => 6-Amino-2-oxohexanoate. D-Lysine + 2-Oxo acid <=> 6-Amino-2-oxohexanoate + D-Amino acid (R02851, EC 2.6.1.21). Catalysed by D-alanine transaminase: dat.
